Pathway: Pentose and glucuronate interconversions - Tsukamurella sp. PLM1
KEGG pathway tsd00040
Organism: Tsukamurella sp. PLM1 (Prokaryotes > Bacteria > Actinomycetota > Tsukamurella)
Derived from the reference map by orthology, which does not show that the pathway is active here.
Class: Metabolism > Carbohydrate metabolism

[Reactions]
  UDP-glucose <=> UDP-glucuronate. UDP-glucose + H2O + 2 NAD+ <=> UDP-glucuronate + 2 NADH + 2 H+ (R00286, EC 1.1.1.22). Catalysed by UDPglucose 6-dehydrogenase: MTP03_34730.
  Xylitol <=> D-Xylulose. Xylitol + NAD+ <=> D-Xylulose + NADH + H+ (R01896, EC 1.1.1.14). Catalysed by L-iditol 2-dehydrogenase: MTP03_27120.
  D-Xylulose <=> D-Xylulose 5-phosphate. ATP + D-Xylulose <=> ADP + D-Xylulose 5-phosphate (R01639, EC 2.7.1.17). Catalysed by xylulokinase: xylB (MTP03_27090).
  D-Glucose 1-phosphate => UDP-glucose. UTP + D-Glucose 1-phosphate <=> Diphosphate + UDP-glucose (R00289, EC 2.7.7.9). Catalysed by UTP--glucose-1-phosphate uridylyltransferase: MTP03_09150.
  D-Xylose => D-Xylonolactone. D-Xylose + NAD+ <=> D-Xylonolactone + NADH + H+ (R01429, EC 1.1.1.121, 1.1.1.175). Catalysed by D-xylose 1-dehydrogenase (NADP+, D-xylono-1,5-lactone-forming): MTP03_33060.
  D-Xylose => D-Xylonolactone. D-Xylose + NADP+ <=> D-Xylonolactone + NADPH + H+ (R01430, EC 1.1.1.179). Catalysed by D-xylose 1-dehydrogenase (NADP+, D-xylono-1,5-lactone-forming): MTP03_33060.
  D-Ribulose 5-phosphate <=> D-Xylulose 5-phosphate (R01529, EC 5.1.3.1). Catalysed by ribulose-phosphate 3-epimerase: MTP03_29090.
